modelBCMVA (27410/27410-2020-group-project-group-7_vibrio-natriegens): Murein Recycling
Organism: Vibrio natriegens NBRC 15636 = ATCC 14048 = DSM 759
32 reactions and 28 genes.
The model file names no subsystems; reactions are grouped by the subsystem or pathway that their identifiers have in BiGG, VMH, KEGG or MetaCyc, so a group may be only a fragment of its pathway.

1. Murein D,D-endopeptidase (murein3px4p) (periplasm)
   H2O + Two disacharide linked murein units, tripeptide crosslinked tetrapeptide (A2pm->D-ala) (middle of chain) => Two linked disacharide tetrapeptide and tripeptide murein units (uncrosslinked, middle of chain)  (periplasm)
   Genes: WP_014232896.1 or WP_020333626.1

2. Murein lytic transglycosylase (murein4p3p) (periplasm)
   Two linked disacharide tetrapeptide and tripeptide murein units (uncrosslinked, middle of chain) => N-Acetyl-D-glucosamine(anhydrous)N-Acetylmuramyl-tripeptide + N-Acetyl-D-glucosamine(anhydrous)N-Acetylmuramyl-tetrapeptide  (periplasm)
   Genes: WP_014231178.1 or WP_020333689.1 or WP_020334006.1 or WP_020334308.1 or WP_020335131.1 or WP_020335938.1

3. N-Acetyl-D-glucosamine(anhydrous)N-Acetylmuramyl-tripeptide amidase (periplasm)
   N-Acetyl-D-glucosamine(anhydrous)N-Acetylmuramyl-tripeptide + H2O => L-alanine-D-glutamate-meso-2,6-diaminoheptanedioate + N-Acetyl-D-glucosamine(anhydrous)N-Acetylmuramic acid  (periplasm)
   Genes: WP_020336184.1

4. Tripeptide (LalaDgluMdap) transport via ABC system (periplasm)
   ATP [cytosol] + H2O [cytosol] + L-alanine-D-glutamate-meso-2,6-diaminoheptanedioate [periplasm] => L-alanine-D-glutamate-meso-2,6-diaminoheptanedioate [cytosol] + ADP [cytosol] + H+ [cytosol] + Phosphate [cytosol]
   Genes: (WP_014232524.1 and WP_020335663.1 and WP_174522159.1) or (WP_014232524.1 and WP_020335663.1 and WP_024372818.1 and WP_174522159.1)

5. L-alanyl-gamma-D-glutamyl-meso-diaminopimelate hydrolase
   L-alanine-D-glutamate-meso-2,6-diaminoheptanedioate + H2O => Meso-2,6-Diaminoheptanedioate + L-alanine-D-glutamate  (cytosol)
   Genes: WP_024372622.1

6. L-alanyl-gamma-glutamate epimerase, EC 5.1.1.20
   L-alanine-D-glutamate <=> L-alanine-L-glutamate  (cytosol)
   Genes: WP_020335356.1

7. L-alanyl-gamma-L-glutamate peptidase, EC 3.4.13.18
   L-alanine-L-glutamate + H2O => L-Alanine + L-Glutamate  (cytosol)
   Genes: WP_020333696.1

8. UDP-N-acetylmuramate:L-alanyl-gamma-D-glutamyl-meso-diaminopimelate ligase
   L-alanine-D-glutamate-meso-2,6-diaminoheptanedioate + ATP + UDP-N-acetylmuramate => ADP + H+ + Phosphate + UDP-N-acetylmuramoyl-L-alanyl-D-gamma-glutamyl-meso-2,6-diaminopimelate  (cytosol)
   Genes: WP_020335826.1

9. GlcNAc-anhMurNAc transport in via proton symport (periplasm)
   N-Acetyl-D-glucosamine(anhydrous)N-Acetylmuramic acid [periplasm] + H+ [periplasm] => N-Acetyl-D-glucosamine(anhydrous)N-Acetylmuramic acid [cytosol] + H+ [cytosol]
   Genes: WP_014232799.1

10. N-Acetyl-D-glucosamine(anhydrous)N-Acetylmuramyl beta -1,4-N-acetylglucosaminidase
   N-Acetyl-D-glucosamine(anhydrous)N-Acetylmuramic acid + H2O => N-Acetyl-D-glucosamine + 1,6-anhydrous-N-Acetylmuramate  (cytosol)
   Genes: WP_020335935.1

11. N-acetylglucosamine kinase, EC 2.7.1.59
   N-Acetyl-D-glucosamine + ATP => N-Acetyl-D-glucosamine 6-phosphate + ADP + H+  (cytosol)
   Genes: WP_014231796.1

12. 1,6-anhydrous-N-Acetylmuramate kinase
   1,6-anhydrous-N-Acetylmuramate + ATP + H2O => N-acetylmuramate 6-phosphate + ADP + H+  (cytosol)
   Genes: WP_020335934.1

13. GlcNAc-anhMurNAc tripeptide transport in via proton symport (periplasm)
   N-Acetyl-D-glucosamine(anhydrous)N-Acetylmuramyl-tripeptide [periplasm] + H+ [periplasm] => N-Acetyl-D-glucosamine(anhydrous)N-Acetylmuramyl-tripeptide [cytosol] + H+ [cytosol]
   Genes: WP_014232799.1

14. N-Acetyl-D-glucosamine(anhydrous)N-Acetylmuramyl-tripeptide amidase
   N-Acetyl-D-glucosamine(anhydrous)N-Acetylmuramyl-tripeptide + H2O => L-alanine-D-glutamate-meso-2,6-diaminoheptanedioate + N-Acetyl-D-glucosamine(anhydrous)N-Acetylmuramic acid  (cytosol)
   Genes: WP_020333945.1

15. N-Acetyl-D-glucosamine(anhydrous)N-Acetylmuramyl-tripeptide beta -1,4-N-acetylglucosaminidase
   N-Acetyl-D-glucosamine(anhydrous)N-Acetylmuramyl-tripeptide + H2O => N-Acetyl-D-glucosamine + 1,6-anhydrous-N-Acetylmuramyl-tripeptide  (cytosol)
   Genes: WP_020335935.1

16. Anhydrous-N-Acetylmuramyl-tripeptide amidase
   1,6-anhydrous-N-Acetylmuramyl-tripeptide + H2O => L-alanine-D-glutamate-meso-2,6-diaminoheptanedioate + 1,6-anhydrous-N-Acetylmuramate  (cytosol)
   Genes: WP_020333945.1

17. N-Acetyl-D-glucosamine(anhydrous)N-Acetylmuramyl-tetrapeptide amidase (periplasm)
   N-Acetyl-D-glucosamine(anhydrous)N-Acetylmuramyl-tetrapeptide + H2O => L-alanine-D-glutamate-meso-2,6-diaminoheptanedioate-D-alanine + N-Acetyl-D-glucosamine(anhydrous)N-Acetylmuramic acid  (periplasm)
   Genes: WP_020336184.1

18. Tetrapeptide (LalaDgluMdapDala) transport via ABC system (periplasm)
   ATP [cytosol] + H2O [cytosol] + L-alanine-D-glutamate-meso-2,6-diaminoheptanedioate-D-alanine [periplasm] => L-alanine-D-glutamate-meso-2,6-diaminoheptanedioate-D-alanine [cytosol] + ADP [cytosol] + H+ [cytosol] + Phosphate [cytosol]
   Genes: (WP_014232524.1 and WP_020335663.1 and WP_174522159.1) or (WP_014232524.1 and WP_020335663.1 and WP_024372818.1 and WP_174522159.1)

19. UDP-N-acetylmuramate:L-alanyl-gamma-D-glutamyl-meso-diaminopimelate-D-alanine ligase
   L-alanine-D-glutamate-meso-2,6-diaminoheptanedioate-D-alanine + ATP + UDP-N-acetylmuramate => ADP + H+ + Phosphate + UDP-N-acetylmuramoyl-L-alanyl-D-gamma-glutamyl-meso-2,6-diaminopimelate-D-alanine  (cytosol)
   Genes: WP_020335826.1

20. UDP-N-acetylmuramoyl-L-alanyl-D-gamma-glutamyl-meso-2,6-diaminopimelate-D-alanine L,D-carboxypeptidase
   H2O + UDP-N-acetylmuramoyl-L-alanyl-D-gamma-glutamyl-meso-2,6-diaminopimelate-D-alanine => D-Alanine + UDP-N-acetylmuramoyl-L-alanyl-D-gamma-glutamyl-meso-2,6-diaminopimelate  (cytosol)

21. GlcNAc-anhMurNAc tetrapeptide transport in via proton symport (periplasm)
   N-Acetyl-D-glucosamine(anhydrous)N-Acetylmuramyl-tetrapeptide [periplasm] + H+ [periplasm] => N-Acetyl-D-glucosamine(anhydrous)N-Acetylmuramyl-tetrapeptide [cytosol] + H+ [cytosol]
   Genes: WP_014232799.1

22. N-Acetyl-D-glucosamine(anhydrous)N-Acetylmuramyl-tetrapeptide amidase
   N-Acetyl-D-glucosamine(anhydrous)N-Acetylmuramyl-tetrapeptide + H2O => L-alanine-D-glutamate-meso-2,6-diaminoheptanedioate-D-alanine + N-Acetyl-D-glucosamine(anhydrous)N-Acetylmuramic acid  (cytosol)
   Genes: WP_020333945.1

23. N-Acetyl-D-glucosamine(anhydrous)N-Acetylmuramyl-tetrapeptide beta -1,4-N-acetylglucosaminidase
   N-Acetyl-D-glucosamine(anhydrous)N-Acetylmuramyl-tetrapeptide + H2O => N-Acetyl-D-glucosamine + 1,6-anhydrous-N-Acetylmuramyl-tetrapeptide  (cytosol)
   Genes: WP_020335935.1

24. Anhydrous-N-Acetylmuramyl-tetrapeptide amidase
   1,6-anhydrous-N-Acetylmuramyl-tetrapeptide + H2O => L-alanine-D-glutamate-meso-2,6-diaminoheptanedioate-D-alanine + 1,6-anhydrous-N-Acetylmuramate  (cytosol)
   Genes: WP_020333945.1

25. Murein D,D-endopeptidase (murein5px4p) (periplasm)
   H2O + Two disacharide linked murein units, pentapeptide crosslinked tetrapeptide (A2pm->D-ala) (middle of chain) => Two linked disacharide pentapeptide and tetrapeptide murein units (uncrosslinked, middle of chain)  (periplasm)
   Genes: WP_014232896.1 or WP_020333626.1

26. Murein D,D-endopeptidase (murein4px4px4p) (periplasm)
   H2O + Three disacharide linked murein units (tetrapeptide crosslinked tetrapeptide (A2pm->D-ala) & tetrapeptide corsslinked tetrapeptide (A2pm->D-ala)) (middle of chain) => Three disacharide linked murein units (tetrapeptide crosslinked tetrapeptide (A2pm->D-ala), one uncrosslinked tetrapaptide) (middle of chain)  (periplasm)
   Genes: WP_014232896.1 or WP_020333626.1

27. Murein lytic transglycosylase (murein4px4p4p) (periplasm)
   Three disacharide linked murein units (tetrapeptide crosslinked tetrapeptide (A2pm->D-ala), one uncrosslinked tetrapaptide) (middle of chain) => N-Acetyl-D-glucosamine(anhydrous)N-Acetylmuramyl-tetrapeptide + Two disacharide linked murein units, tetrapeptide corsslinked tetrapeptide (A2pm->D-ala) (middle of chain)  (periplasm)
   Genes: WP_014231178.1 or WP_020333689.1 or WP_020334006.1 or WP_020334308.1 or WP_020335131.1 or WP_020335938.1

28. Murein D,D-endopeptidase (murein4px4p) (periplasm)
   H2O + Two disacharide linked murein units, tetrapeptide corsslinked tetrapeptide (A2pm->D-ala) (middle of chain) => Two linked disacharide tetrapeptide murein units (uncrosslinked, middle of chain)  (periplasm)
   Genes: WP_014232896.1 or WP_020333626.1

29. Murein lytic transglycosylase (murein4p4p) (periplasm)
   Two linked disacharide tetrapeptide murein units (uncrosslinked, middle of chain) => 2 N-Acetyl-D-glucosamine(anhydrous)N-Acetylmuramyl-tetrapeptide  (periplasm)
   Genes: WP_014231178.1 or WP_020333689.1 or WP_020334006.1 or WP_020334308.1 or WP_020335131.1 or WP_020335938.1

30. Murein L,D-endopeptidase (murein3px3p) (periplasm)
   H2O + Two disacharide linked murein units, tripeptide crosslinked tripeptide (A2pm->A2pm) (middle of chain) => Two linked disacharide tripeptide murein units (uncrosslinked, middle of chain)  (periplasm)
   Genes: WP_014232725.1 or WP_014234659.1 or WP_020333955.1 or WP_020334547.1 or WP_024372916.1 or WP_031779273.1

31. Murein lytic transglycosylase (murein3p3p) (periplasm)
   Two linked disacharide tripeptide murein units (uncrosslinked, middle of chain) => 2 N-Acetyl-D-glucosamine(anhydrous)N-Acetylmuramyl-tripeptide  (periplasm)
   Genes: WP_014231178.1 or WP_020333689.1 or WP_020334006.1 or WP_020334308.1 or WP_020335131.1 or WP_020335938.1

32. Murein L,D-endopeptidase (murein5px3p) (periplasm)
   H2O + Two disacharide linked murein units, pentapeptide corsslinked tripeptide (A2pm->A2pm) (middle of chain) => Two linked disacharide pentapeptide and tripeptide murein units (uncrosslinked, middle of chain)  (periplasm)
   Genes: WP_014232725.1 or WP_014234659.1 or WP_020333955.1 or WP_020334547.1 or WP_024372916.1 or WP_031779273.1